L-valine biosynthesis in Nonomuraea aridisoli

Class: Amino-acid biosynthesis. Proteins placed by automatic annotation (unreviewed entries).

Sub-pathway: L-valine from pyruvate
Step 1 of 4: acetolactate synthase (EC 2.2.1.6). Genes: C1J01_06285 (A0A2W2EGC8), C1J01_06280 (A0A2W2F7M6)
  2 pyruvate + H(+) = (2S)-2-acetolactate + CO2 [RHEA:25249]
Step 2 of 4: ketol-acid reductoisomerase (NADP(+)) (EC 1.1.1.86); ketol-acid reductoisomerase [NAD(P)(+)] (EC 1.1.1.383). Genes: ilvC (C1J01_06275, A0A2W2F7N5)
  (2R)-2,3-dihydroxy-3-methylbutanoate + NADP(+) = (2S)-2-acetolactate + NADPH + H(+) [RHEA:22068]
  (2R,3R)-2,3-dihydroxy-3-methylpentanoate + NADP(+) = (S)-2-ethyl-2-hydroxy-3-oxobutanoate + NADPH + H(+) [RHEA:13493]
Step 3 of 4: dihydroxy-acid dehydratase (EC 4.2.1.9). Genes: ilvD (C1J01_36960, A0A2W2EL54), ilvD (C1J01_11570, A0A2W2F163)
  (2R)-2,3-dihydroxy-3-methylbutanoate = 3-methyl-2-oxobutanoate + H2O [RHEA:24809]
  (2R,3R)-2,3-dihydroxy-3-methylpentanoate = (S)-3-methyl-2-oxopentanoate + H2O [RHEA:27694]
Step 4 of 4: branched-chain-amino-acid transaminase (EC 2.6.1.42). Genes: C1J01_06165 (A0A2W2F9P8)
  L-leucine + 2-oxoglutarate = 4-methyl-2-oxopentanoate + L-glutamate [RHEA:18321]
  L-isoleucine + 2-oxoglutarate = (S)-3-methyl-2-oxopentanoate + L-glutamate [RHEA:24801]
  L-valine + 2-oxoglutarate = 3-methyl-2-oxobutanoate + L-glutamate [RHEA:24813]
